A KEGG organism pathway
Organism: Streptomyces olivoreticuli (Prokaryotes > Bacteria > Actinomycetota > Streptomyces)
Derived from the reference map by orthology, which does not show that the pathway is active here.

## Reactions
Anthranilate => Anthraniloyl-CoA. ATP + Anthranilate + CoA <=> AMP + Diphosphate + Anthraniloyl-CoA (R00982, EC 6.2.1.32). Catalysed by 2-aminobenzoate-CoA ligase: QZH56_06905.
Anthraniloyl-CoA => 2-Amino-5-oxocyclohex-1-enecarbonyl-CoA. Anthraniloyl-CoA + Oxygen + 2 NADH + 2 H+ <=> 2-Amino-5-oxocyclohex-1-enecarbonyl-CoA + H2O + 2 NAD+ (R03998, EC 1.14.13.40). Catalysed by anthraniloyl-CoA monooxygenase: QZH56_06915.
Anthraniloyl-CoA => 2-Amino-5-oxocyclohex-1-enecarbonyl-CoA. Anthraniloyl-CoA + Oxygen + 2 NADPH + 2 H+ <=> 2-Amino-5-oxocyclohex-1-enecarbonyl-CoA + H2O + 2 NADP+ (R03999, EC 1.14.13.40). Catalysed by anthraniloyl-CoA monooxygenase: QZH56_06915.
Benzoyl phosphate => Benzoate. Benzoyl phosphate + H2O <=> Benzoate + Orthophosphate (R01421, EC 3.6.1.7). Catalysed by acylphosphatase: QZH56_08605.
4-Hydroxyphenylglyoxylate => 4-Hydroxybenzaldehyde. 4-Hydroxyphenylglyoxylate <=> 4-Hydroxybenzaldehyde + CO2 (R02672, EC 4.1.1.7). Catalysed by benzoylformate decarboxylase: mdlC (QZH56_01150), mdlC (QZH56_33465).
alpha-Oxo-benzeneacetic acid => Benzaldehyde. alpha-Oxo-benzeneacetic acid <=> Benzaldehyde + CO2 (R01764, EC 4.1.1.7). Catalysed by benzoylformate decarboxylase: mdlC.
Phenol => 4-Hydroxybenzoate. 4-Hydroxybenzoate <=> Phenol + CO2 (R01238, EC 4.1.1.61). Catalysed by flavin prenyltransferase: QZH56_19620.
Crotonoyl-CoA => (S)-3-Hydroxybutanoyl-CoA. (S)-3-Hydroxybutanoyl-CoA <=> Crotonoyl-CoA + H2O (R03026, EC 4.2.1.17). Catalysed by enoyl-CoA hydratase: QZH56_09195.
Benzamide => Benzoate. Benzamide + H2O <=> Benzoate + Ammonia (R05590, EC 3.5.1.4). Catalysed by amidase: QZH56_01785, QZH56_12255, QZH56_28760, QZH56_33790.
5,5'-Dehydrodivanillate => 2,2',3-Trihydroxy-3'-methoxy-5,5'-dicarboxybiphenyl. 5,5'-Dehydrodivanillate + Oxygen + NADPH + H+ <=> 2,2',3-Trihydroxy-3'-methoxy-5,5'-dicarboxybiphenyl + NADP+ + H2O + Formaldehyde (R09275). Catalysed by 5,5'-dehydrodivanillate O-demethylase oxygenase subunit: QZH56_01920.

Name of this pathway: Aminobenzoate degradation - Streptomyces olivoreticuli
KEGG pathway sov00627
Class: Metabolism > Xenobiotics biodegradation and metabolism
